# RNA processing > RNA modification > tRNA methylation > tRNA adenosine-methyltransferase (TRM13)

Organism: Selaginella moellendorffii
Source: MapMan bin assignment (PLAZA 5.0)

Genes assigned to this bin (2):
- SMO010G0007
- SMO339G0034

Identifier: 16.5.7.12
Parent bin: RNA processing > RNA modification > tRNA methylation
